salidroside biosynthesis

Organism: Solanum pennellii
Source: SpennelliiCyc enzyme list, placed on PMN pathways by enzyme name (computationally predicted pathway/genome database)

Steps:
1. L-tyrosine + H+ => tyramine + CO2 (EC 4.1.1.28, 4.1.1.25; TYROSINE-DECARBOXYLASE-RXN)
   enzyme: tyrosine decarboxylase, encoded by Sopen09g025560
2. tyramine + dioxygen + H2O => (4-hydroxyphenyl)acetaldehyde + ammonium + hydrogen peroxide (EC 1.4.3.4; RXN-5821)
   no enzyme is linked to this step in the database
3. H+ + (4-hydroxyphenyl)acetaldehyde + NADH => 4-tyrosol + NAD+ (EC 1.1.1.1; RXN3O-4113)
   no enzyme is linked to this step in the database
4. 4-tyrosol + UDP-α-D-glucose => salidroside + UDP + H+ (RXN-12370)
   no enzyme is linked to this step in the database

Genes (1): Sopen09g025560

Identifier: PWY-6802
Pathway class: Secondary Metabolite Biosynthesis
Evidence in the reference record: computational

Summary (from the reference record of this pathway):
salidroside is an important pharmaceutical compound isolated from Rhodiola species. These species are mainly found in alpine regions of Asia and Scandinavia. salidroside is an adaptogen with medicinal properties such as anti-fatigue, anti-senescence and anti-radiation effects. Natural habitats are limiting for its continuous supply and the cultivation of this plant requires 4-5 years, therefore, alternate ways to produce salidroside have been explored using in vitro studies. salidroside is a phenylethanoid glycoside and is derived from phenylalanine or L-tyrosine. Over expression of PAL gene did not increase salidroside production as shown in this study [PMID 18426479]. salidroside production, using Rhodiola sachalinensis hairy roots induced by Agrobacterium rhizogenes gave promising yields. The optimal concentration of the precursors; tyrosol, phenylalanine and L-tyrosine along with elicitor concentration was established in this study [PMID 17329834]. salidroside is mainly found in the roots. The glycosylation of tyrosol is the final step of the biosynthesis of salidroside, the glycosyltransferases responsible for salidroside biosynthesis have been isolated [PMID 21497865] and [PMID 17333022]. The biosynthesis of tyrosol was worked out latter; its precursor was thought to be tyramine, which is synthesized from L-tyrosine. The isolation and over expression of a tyrosine decarboxylase resulted in the increase in tyrosol and salidroside production, indicating its role in the biosynthesis of salidroside [PMID 21538102]. Further, in this study [PMID 15227984] it has been shown that red light promotes salidroside production but decreases the plant biomass.
